Pathway: Toluene degradation - Mycolicibacterium madagascariense
KEGG pathway mmag00623
Organism: Mycolicibacterium madagascariense (Prokaryotes > Bacteria > Actinomycetota > Mycolicibacterium)
Derived from the reference map by orthology, which does not show that the pathway is active here.
Class: Metabolism > Xenobiotics biodegradation and metabolism

Reactions:
  Toluene => Benzyl alcohol. Benzyl alcohol + 2 Oxidized ferredoxin + H2O <=> Toluene + Oxygen + 2 Reduced ferredoxin + 2 H+ (R02550, EC 1.14.13.-). Catalysed by toluene monooxygenase system protein A: MMAD_01710; toluene monooxygenase system ferredoxin subunit: nirD (MMAD_01690); toluene monooxygenase system protein D: MMAD_01680; toluene monooxygenase system protein E: MMAD_01670.
  Toluene => o-Cresol. Toluene + Oxygen + NADH + H+ <=> o-Cresol + NAD+ + H2O (R03560, EC 1.14.13.243). Catalysed by phenol/toluene 2-monooxygenase (NADH) P3/A3: mphN (MMAD_31810); phenol/toluene 2-monooxygenase (NADH) P2/A2: MMAD_31790.
  o-Cresol => 2,3-Dihydroxytoluene. o-Cresol + Oxygen + NADH + H+ <=> 2,3-Dihydroxytoluene + NAD+ + H2O (R03608, EC 1.14.13.243). Catalysed by phenol/toluene 2-monooxygenase (NADH) P3/A3: mphN; phenol/toluene 2-monooxygenase (NADH) P2/A2: MMAD_31790.
  Toluene => 3-Cresol. Toluene + Oxygen + NADPH + H+ <=> 3-Cresol + NADP+ + H2O (R03562, EC 1.14.13.-). Catalysed by toluene monooxygenase system protein A: MMAD_01710; toluene monooxygenase system ferredoxin subunit: nirD; toluene monooxygenase system protein D: MMAD_01680; toluene monooxygenase system protein E: MMAD_01670.
  Toluene => 4-Cresol. Toluene + NADH + H+ + Oxygen <=> 4-Cresol + NAD+ + H2O (R05666, EC 1.14.13.236). Catalysed by toluene monooxygenase system protein A: MMAD_01710; toluene monooxygenase system ferredoxin subunit: nirD; toluene monooxygenase system protein D: MMAD_01680; toluene monooxygenase system protein E: MMAD_01670.
  3-Chloro-2-methyldienelactone => 3-Chloro-2-methylmaleylacetate. 3-Chloro-2-methyldienelactone + H2O <=> 3-Chloro-2-methylmaleylacetate (R09220, EC 3.1.1.45). Catalysed by carboxymethylenebutenolidase: MMAD_22990, MMAD_29700, MMAD_52950.
  2-Chloro-5-methyl-cis-dienelactone => 2-Chloro-5-methylmaleylacetate. 2-Chloro-5-methyl-cis-dienelactone + H2O <=> 2-Chloro-5-methylmaleylacetate (R09222, EC 3.1.1.45). Catalysed by carboxymethylenebutenolidase: MMAD_22990, MMAD_29700, MMAD_52950.
